MapMan bin: Vesicle trafficking > post-Golgi trafficking > vesicle tethering > RAB-GTPase membrane association > RAB-GTPase GDP-dissociation inhibitor (RAB-GDI)
Species: Cardamine hirsuta
Database: MapMan bin assignment (PLAZA 5.0)
Identifier: 22.3.4.4.2
Parent bin: Vesicle trafficking > post-Golgi trafficking > vesicle tethering > RAB-GTPase membrane association

Genes assigned to this bin (3):
- CARHR203840
- CARHR139260
- CARHR170250
